MapMan bin: Vesicle trafficking > clathrin coated vesicle machinery > accessory factor activities > molecular co-chaperone *(AUL1/2/++)
Species: Solanum tuberosum
Database: MapMan bin assignment (Mercator4 v7, UniTato)
Identifier: 22.5.6.3
Parent bin: Vesicle trafficking > clathrin coated vesicle machinery > accessory factor activities

Genes assigned to this bin (7):
Soltu.DM.04G035690, Soltu.DM.09G014570, Soltu.DM.06G033110, Soltu.DM.04G034990, Soltu.DM.06G016990, Soltu.DM.02G024910, Sotub09g020890
